Pathway: Vitamin B6 metabolism - Prevotella fusca
KEGG pathway pfus00750
Organism: Prevotella fusca (Prokaryotes > Bacteria > Bacteroidota > Prevotella)
Projected from a reference pathway through KEGG orthologs, so not all of it need apply to this organism.
Class: Metabolism > Metabolism of cofactors and vitamins

[Reactions]
  2-Oxo-3-hydroxy-4-phosphobutanoate <=> O-Phospho-4-hydroxy-L-threonine. O-Phospho-4-hydroxy-L-threonine + 2-Oxoglutarate <=> 2-Oxo-3-hydroxy-4-phosphobutanoate + L-Glutamate (R05085, EC 2.6.1.52). Catalysed by phosphoserine aminotransferase: ADJ77_10145.
  O-Phospho-4-hydroxy-L-threonine => 2-Amino-3-oxo-4-phosphonooxybutyrate. O-Phospho-4-hydroxy-L-threonine + NAD+ <=> 2-Amino-3-oxo-4-phosphonooxybutyrate + NADH + H+ (R05681, EC 1.1.1.262). Catalysed by 4-hydroxythreonine-4-phosphate dehydrogenase: ADJ77_02075.
  2-Amino-3-oxo-4-phosphonooxybutyrate => 3-Amino-2-oxopropyl phosphate. 2-Amino-3-oxo-4-phosphonooxybutyrate <=> 3-Amino-2-oxopropyl phosphate + CO2 (R07406, EC 1.1.1.262). Catalysed by 4-hydroxythreonine-4-phosphate dehydrogenase: ADJ77_02075.
  D-Ribose 5-phosphate + D-Glyceraldehyde 3-phosphate + L-Glutamine => Pyridoxal phosphate. D-Ribose 5-phosphate + D-Glyceraldehyde 3-phosphate + L-Glutamine <=> Pyridoxal phosphate + L-Glutamate + 3 H2O + Orthophosphate (R10089, EC 4.3.3.6). Catalysed by pyridoxal 5'-phosphate synthase pdxS subunit: ADJ77_06955; pyridoxal 5'-phosphate synthase pdxT subunit: ADJ77_06960.
  Pyridoxal => Pyridoxal phosphate. ATP + Pyridoxal <=> ADP + Pyridoxal phosphate (R00174, EC 2.7.1.35). Catalysed by pyridoxine kinase: ADJ77_07210.
  Pyridoxine => Pyridoxine phosphate. ATP + Pyridoxine <=> ADP + Pyridoxine phosphate (R01909, EC 2.7.1.35). Catalysed by pyridoxine kinase: ADJ77_07210.
  Pyridoxamine => Pyridoxamine phosphate. ATP + Pyridoxamine <=> ADP + Pyridoxamine phosphate (R02493, EC 2.7.1.35). Catalysed by pyridoxine kinase: ADJ77_07210.

[Modules complete in this genome]
  Pyridoxal phosphate biosynthesis, R5P + glyceraldehyde-3P + glutamine => pyridoxal-P (M00916)
